Organism: Salmonella enterica. Proteins placed by automatic annotation (unreviewed entries).

Sub-pathway: 7,8-dihydrofolate from 2-amino-4-hydroxy-6-hydroxymethyl-7,8-dihydropteridine diphosphate and 4-aminobenzoate
Step 1 of 2: dihydropteroate synthase (EC 2.5.1.15). Genes: sulII (Q701M4), sulI (ASQ14_26905, Q79S92)
  (7,8-dihydropterin-6-yl)methyl diphosphate + 4-aminobenzoate = 7,8-dihydropteroate + diphosphate [RHEA:19949]

Not placed at a step:
Other members. Genes: dfrA32 (D1LUJ3), dhfrI (Q1RPS1), dfrA1 (Q701M9), dhfrX (Q79S90)

Pathway: tetrahydrofolate biosynthesis (cofactor biosynthesis) in Salmonella enterica.
